L-proline degradation into L-glutamate in Lichenibacterium minor

Class: Amino-acid degradation. Proteins placed by automatic annotation (unreviewed entries).

Sub-pathway: L-glutamate from L-proline
Step 2 of 2: L-glutamate gamma-semialdehyde dehydrogenase (EC 1.2.1.88); proline dehydrogenase (EC 1.5.5.2). Genes: D3273_09075 (A0A4Q2U710)
  L-glutamate 5-semialdehyde + NAD(+) + H2O = L-glutamate + NADH + 2 H(+) [RHEA:30235]
  L-proline + a quinone = (S)-1-pyrroline-5-carboxylate + a quinol + H(+) [RHEA:23784]
